A KEGG organism pathway
Organism: Puccinia graminis (Eukaryotes > Fungi > Basidiomycetes > Pucciniomycetes)
Derived from the reference map by orthology, which does not show that the pathway is active here.

## Genes
- PGTG_17245: hypothetical protein [K03657; EC 5.6.2.4]
- PGTG_02903: hypothetical protein [K10858]
- PGTG_03468: hypothetical protein [K08734]
- PGTG_17874: hypothetical protein [K08737]
- PGTG_02693: DNA mismatch repair protein MSH2 [K08735]
- PGTG_02803: hypothetical protein [K08736]
- PGTG_22494: replication factor C subunit 1 [K10754]
- PGTG_01318: replication factor C subunit 2/4 [K10755]
- PGTG_05828: replication factor C subunit 4 [K10755]
- PGTG_02873: replication factor C subunit 3/5 [K10756]
- PGTG_12247: replication factor C subunit 3/5 [K10756]
- PGTG_16695: hypothetical protein [K04802]
- PGTG_19001: hypothetical protein [K10746; EC 3.1.-.-]
- PGTG_08418: hypothetical protein [K07466]
- PGTG_01993: hypothetical protein [K10739]
- PGTG_22244: hypothetical protein [K10739]
- PGTG_17672: hypothetical protein [K10740]
- PGTG_11678: DNA polymerase delta subunit 1 [K02327; EC 2.7.7.7]
- PGTG_20248: DNA polymerase delta subunit 1 [K02327; EC 2.7.7.7]
- PGTG_08327: hypothetical protein [K02328]
- PGTG_22205: hypothetical protein [K03504]
- PGTG_12168: DNA ligase 1 [K10747; EC 6.5.1.1, 6.5.1.6, 6.5.1.7]

The pathway described above: Mismatch repair - Puccinia graminis
KEGG pathway pgr03430
Class: Genetic Information Processing > Replication and repair

DNA mismatch repair (MMR) is a highly conserved biological pathway that plays a key role in maintaining genomic stability. MMR corrects DNA mismatches generated during DNA replication, thereby preventing mutations from becoming permanent in dividing cells. MMR also suppresses homologous recombination and was recently shown to play a role in DNA damage signaling. Defects in MMR are associated with genome-wide instability, predisposition to certain types of cancer including HNPCC, resistance to certain chemotherapeutic agents, and abnormalities in meiosis and sterility in mammalian systems. The Escherichia coli MMR pathway has been extensively studied and is well characterized. In E. coli, the mismatch-activated MutS-MutL-ATP complex licenses MutH to incise the nearest unmethylated GATC sequence. UvrD and an exonuclease generate a gap. This gap is filled by pol III and DNA ligase. The GATC sites are then methylated by Dam. Several human MMR proteins have been identified based on their homology to E. coli MMR proteins. These include human homologs of MutS and MutL. Although E. coli MutS and MutL proteins are homodimers, human MutS and MutL homologs are heterodimers. The role of hemimethylated dGATC sites as a signal for strand discrimination is not conserved from E. coli to human. Human MMR is presumed to be nick-directed in vivo, and is thought to discriminate daughter and template strands using a strand-specific nick.
